Type V secretion system in Stigmatella aurantiaca DW43-1

Genome GCF_000165485.1 (Myxococcota); 2 of 4 orthologous groups present.

- FhaC, Two-partner (type Vb) secretion system  protein, HlyB/FhaC/ShlB/HecB family (COG2831): STAUR_RS31645 (WP_013377307.1, 1014 aa)
- TamB, Autotransporter translocation and assembly protein TamB (COG2911): STAUR_RS31650 (WP_013377308.1, 1302 aa), STAUR_RS35585 (WP_013377718.1, 1560 aa)
Not found in this genome: Hia (COG5295), EstA (COG5571)
